One carbon pool by folate - Paenibacillus peoriae
KEGG pathway ppeo00670
Organism: Paenibacillus peoriae (Prokaryotes > Bacteria > Bacilli > Paenibacillus)
The steps and any description are KEGG's general ones. This genome's genes are matched to them by orthology.
Class: Metabolism > Metabolism of cofactors and vitamins

C1-unit interconversion, prokaryotes (module M00140, complete in this genome):
(1) Tetrahydrofolate <=> 5,10-Methylenetetrahydrofolate. 5,10-Methylenetetrahydrofolate + Glycine + H2O <=> Tetrahydrofolate + L-Serine (R00945, EC 2.1.2.1). Catalysed by glycine hydroxymethyltransferase: ABE82_23465.
(2) 5,10-Methylenetetrahydrofolate <=> 5,10-Methenyltetrahydrofolate. 5,10-Methylenetetrahydrofolate + NADP+ <=> 5,10-Methenyltetrahydrofolate + NADPH (R01220, EC 1.5.1.5). Catalysed by methylenetetrahydrofolate dehydrogenase (NADP+) / methenyltetrahydrofolate cyclohydrolase: ABE82_04360, ABE82_15490.
(3) 5,10-Methenyltetrahydrofolate <=> 10-Formyltetrahydrofolate. 5,10-Methenyltetrahydrofolate + H2O <=> 10-Formyltetrahydrofolate + H+ (R01655, EC 3.5.4.9). Catalysed by methylenetetrahydrofolate dehydrogenase (NADP+) / methenyltetrahydrofolate cyclohydrolase: ABE82_04360, ABE82_15490; methenyltetrahydrofolate cyclohydrolase: ABE82_04355.
(4) 10-Formyltetrahydrofolate <=> Tetrahydrofolate. Tetrahydrofolate + Formate + ATP <=> ADP + Orthophosphate + 10-Formyltetrahydrofolate (R00943, EC 6.3.4.3). Catalysed by formate--tetrahydrofolate ligase: ABE82_06410.

Further reactions:
* 5-Methyltetrahydrofolate <=> Tetrahydrofolate. 5-Methyltetrahydrofolate + L-Homocysteine <=> Tetrahydrofolate + L-Methionine (R00946, EC 2.1.1.13). Catalysed by 5-methyltetrahydrofolate--homocysteine methyltransferase: ABE82_14160; methionine synthase / methylenetetrahydrofolate reductase (NADH): ABE82_15890.
* Tetrahydrofolate <=> 5,10-Methylenetetrahydrofolate. [Protein]-S8-aminomethyldihydrolipoyllysine + Tetrahydrofolate <=> Dihydrolipoylprotein + 5,10-Methylenetetrahydrofolate + Ammonia (R04125, EC 2.1.2.10). Catalysed by glycine cleavage system T protein (aminomethyltransferase): ABE82_18830.
* 5,10-Methylenetetrahydrofolate <=> Dihydrofolate. dUMP + 5,10-Methylenetetrahydrofolate <=> Dihydrofolate + dTMP (R02101, EC 2.1.1.45). Catalysed by thymidylate synthase: ABE82_13990.
* 5,10-Methylenetetrahydrofolate => 5-Methyltetrahydrofolate. 5-Methyltetrahydrofolate + NAD+ <=> 5,10-Methylenetetrahydrofolate + NADH + H+ (R07168, EC 1.5.1.54). Catalysed by methionine synthase / methylenetetrahydrofolate reductase (NADH): ABE82_15890.
* 5,10-Methenyltetrahydrofolate => Folinic acid. Folinic acid <=> 5,10-Methenyltetrahydrofolate + H2O (R02300, EC 2.1.2.10). Catalysed by glycine cleavage system T protein (aminomethyltransferase): ABE82_18830.
* Folinic acid => 5,10-Methenyltetrahydrofolate. ATP + Folinic acid + H+ <=> ADP + Orthophosphate + 5,10-Methenyltetrahydrofolate (R02301, EC 6.3.3.2). Catalysed by 5-formyltetrahydrofolate cyclo-ligase: ABE82_06210.
* 5,10-Methenyltetrahydrofolate => Tetrahydrofolate. 5'-Phosphoribosylglycinamide + 5,10-Methenyltetrahydrofolate + H2O <=> 5'-Phosphoribosyl-N-formylglycinamide + Tetrahydrofolate (R04326, EC 2.1.2.2). Catalysed by phosphoribosylglycinamide formyltransferase 1: ABE82_03980.
* 10-Formyltetrahydrofolate => Tetrahydrofolate. 10-Formyltetrahydrofolate + H2O <=> Formate + Tetrahydrofolate (R00944, EC 3.5.1.10). Catalysed by formyltetrahydrofolate deformylase: ABE82_06675.
* 10-Formyltetrahydrofolate => Tetrahydrofolate. L-Methionyl-tRNA + 10-Formyltetrahydrofolate <=> Tetrahydrofolate + N-Formylmethionyl-tRNA (R03940, EC 2.1.2.9). Catalysed by methionyl-tRNA formyltransferase: ABE82_15850.
* 10-Formyltetrahydrofolate <=> Tetrahydrofolate. 10-Formyltetrahydrofolate + 5'-Phosphoribosylglycinamide <=> Tetrahydrofolate + 5'-Phosphoribosyl-N-formylglycinamide (R04325, EC 2.1.2.2). Catalysed by phosphoribosylglycinamide formyltransferase 1: ABE82_03980.
* 10-Formyltetrahydrofolate <=> Tetrahydrofolate. 10-Formyltetrahydrofolate + 1-(5'-Phosphoribosyl)-5-amino-4-imidazolecarboxamide <=> Tetrahydrofolate + 1-(5'-Phosphoribosyl)-5-formamido-4-imidazolecarboxamide (R04560, EC 2.1.2.3). Catalysed by phosphoribosylaminoimidazolecarboxamide formyltransferase / IMP cyclohydrolase: purH (ABE82_03985).

Modules complete in this genome:
* C1-unit interconversion, prokaryotes (M00140)
* Glycine cleavage system (M00621)
